EMBL GEMs Methylacidiphilum kamchatkense Kam1: Methionine Metabolism
Organism: Methylacidiphilum kamchatkense Kam1
8 reactions and 4 genes.
The model file names no subsystems; reactions are grouped by the subsystem or pathway that their identifiers have in BiGG, VMH, KEGG or MetaCyc, so a group may be only a fragment of its pathway.

1. Adenosylhomocysteinase, EC 3.3.1.1
   S-Adenosyl-L-homocysteine + H2O ⇌ Adenosine + L-Homocysteine  (cytosol)
   Genes: WP_039721884.1

2. Homocysteine S-methyltransferase, EC 2.1.1.10
   S-Adenosyl-L-methionine + L-Homocysteine → S-Adenosyl-L-homocysteine + H+ + L-Methionine  (cytosol)
   Genes: WP_039721119.1

3. Cytosine 5 methyltransferase, EC 2.1.1.37
   S-Adenosyl-L-methionine + Cytosine ⇌ S-Adenosyl-L-homocysteine + H+ + 5-Methylcytosine  (cytosol)

4. Methionine adenosyltransferase, EC 2.5.1.6
   ATP + H2O + L-Methionine → S-Adenosyl-L-methionine + Phosphate + Diphosphate  (cytosol)
   Genes: WP_039721850.1

5. Methionine oxidation (spontaneous)
   Hydrogen peroxide + L-Methionine → H2O + L-Methionine Sulfoxide  (cytosol)
   Genes: none (spontaneous)

6. L-methionine-S-oxide reductase, EC 1.8.4.14
   L-Methionine Sulfoxide + Reduced thioredoxin → H2O + L-Methionine + Oxidized thioredoxin  (cytosol)
   Genes: WP_039721647.1

7. Methionine oxidation 2 (spontaneous)
   Hydrogen peroxide + L-Methionine → H2O + L-methionine-R-sulfoxide  (cytosol)
   Genes: none (spontaneous)

8. L-methionine-R-sulfoxide reductase, EC 1.8.4.14
   L-methionine-R-sulfoxide + Reduced thioredoxin → H2O + L-Methionine + Oxidized thioredoxin  (cytosol)
   Genes: WP_039721647.1

Genes: WP_039721884.1, WP_039721119.1, WP_039721850.1, WP_039721647.1